A KEGG organism pathway
Organism: Octadecabacter temperatus (Prokaryotes > Bacteria > Alphaproteobacteria > Octadecabacter)
The steps and any description are KEGG's general ones. This genome's genes are matched to them by orthology.

## Reaction sequence 1
(1) Pantothenate => D-4'-Phosphopantothenate. ATP + Pantothenate <=> ADP + D-4'-Phosphopantothenate (R03018, EC 2.7.1.33). Catalysed by type III pantothenate kinase: coaX (OSB_20500).
(2) D-4'-Phosphopantothenate => (R)-4'-Phosphopantothenoyl-L-cysteine. CTP + D-4'-Phosphopantothenate + L-Cysteine <=> CMP + Diphosphate + (R)-4'-Phosphopantothenoyl-L-cysteine (R04231, EC 6.3.2.5). Catalysed by phosphopantothenoylcysteine decarboxylase / phosphopantothenate---cysteine ligase: coaBC (OSB_05260).
(3) (R)-4'-Phosphopantothenoyl-L-cysteine => Pantetheine 4'-phosphate. (R)-4'-Phosphopantothenoyl-L-cysteine <=> Pantetheine 4'-phosphate + CO2 (R03269, EC 4.1.1.36). Catalysed by phosphopantothenoylcysteine decarboxylase / phosphopantothenate---cysteine ligase: coaBC.
(4) Pantetheine 4'-phosphate <=> Dephospho-CoA. ATP + Pantetheine 4'-phosphate <=> Diphosphate + Dephospho-CoA (R03035, EC 2.7.7.3). Catalysed by pantetheine-phosphate adenylyltransferase: coaD (OSB_16960).
(5) Dephospho-CoA => CoA. ATP + Dephospho-CoA <=> ADP + CoA (R00130, EC 2.7.1.24). Catalysed by dephospho-CoA kinase: coaE (OSB_32120).

## Reaction sequence 2
(1) Uracil <=> 5,6-Dihydrouracil. 5,6-Dihydrouracil + NAD+ <=> Uracil + NADH + H+ (R00977, EC 1.3.1.1). Catalysed by dihydropyrimidine dehydrogenase (NAD+) subunit PreT: gltD_1 (OSB_04410); dihydropyrimidine dehydrogenase (NAD+) subunit PreA: preA (OSB_04390).
(2) 5,6-Dihydrouracil => 3-Ureidopropionate. 5,6-Dihydrouracil + H2O <=> 3-Ureidopropionate (R02269, EC 3.5.2.2). Catalysed by dihydropyrimidinase: dht (OSB_04360).
(3) 3-Ureidopropionate => beta-Alanine. 3-Ureidopropionate + H2O <=> beta-Alanine + CO2 + Ammonia (R00905, EC 3.5.1.6). Catalysed by beta-ureidopropionase / N-carbamoyl-L-amino-acid hydrolase: amaB (OSB_04370).
(4) New starting compound: Thymine => (R)-5,6-Dihydrothymine. (R)-5,6-Dihydrothymine + NAD+ <=> Thymine + NADH + H+ (R11026, EC 1.3.1.1). Catalysed by dihydropyrimidine dehydrogenase (NAD+) subunit PreT: gltD_1; dihydropyrimidine dehydrogenase (NAD+) subunit PreA: preA.
(5) (R)-5,6-Dihydrothymine => (R)-3-Ureidoisobutyrate. (R)-5,6-Dihydrothymine + H2O <=> (R)-3-Ureidoisobutyrate (R03055, EC 3.5.2.2). Catalysed by dihydropyrimidinase: dht.
(6) (R)-3-Ureidoisobutyrate => (R)-3-Amino-2-methylpropanoate. (R)-3-Ureidoisobutyrate + H2O <=> (R)-3-Amino-2-methylpropanoate + CO2 + Ammonia (R04666, EC 3.5.1.6). Catalysed by beta-ureidopropionase / N-carbamoyl-L-amino-acid hydrolase: amaB.

## Reaction sequence 3 (genes listed for only part of it)
(1) L-Valine <=> 3-Methyl-2-oxobutanoic acid. L-Valine + 2-Oxoglutarate <=> 3-Methyl-2-oxobutanoic acid + L-Glutamate (R01214, EC 2.6.1.42). Catalysed by branched-chain amino acid aminotransferase: ilvE_1 (OSB_22810), ilvE_2 (OSB_31250).
(2) 3-Methyl-2-oxobutanoic acid => 2-Dehydropantoate. 5,10-Methylenetetrahydrofolate + 3-Methyl-2-oxobutanoic acid + H2O <=> Tetrahydrofolate + 2-Dehydropantoate (R01226, EC 2.1.2.11). Catalysed by 3-methyl-2-oxobutanoate hydroxymethyltransferase: panB (OSB_07750).
(3) 2-Dehydropantoate <=> (R)-Pantoate. Reaction R02472. No gene is listed for this step.
(4) New starting compound: L-Aspartate => beta-Alanine. Reaction R00489. No gene is listed for this step.
(5) (R)-Pantoate + beta-Alanine => Pantothenate. ATP + (R)-Pantoate + beta-Alanine <=> AMP + Diphosphate + Pantothenate (R02473, EC 6.3.2.1). Catalysed by pantoate--beta-alanine ligase: panC (OSB_07760).

## Further reactions
3-Aminopropanal => beta-Alanine. 3-Aminopropanal + NAD+ + H2O <=> beta-Alanine + NADH + H+ (R00904, EC 1.2.1.3). Catalysed by aldehyde dehydrogenase (NAD+): ald_1 (OSB_23990), aldA (OSB_27070).
Pantetheine 4'-phosphate <=> Dephospho-CoA. Dephospho-CoA + H2O <=> Pantetheine 4'-phosphate + AMP (R03036, EC 3.6.1.9). Catalysed by nucleoside triphosphate diphosphatase: mazG (OSB_18550).
CoA + Apo-[acyl-carrier protein] => Acyl-carrier protein + Adenosine 3',5'-bisphosphate. CoA + Apo-[acyl-carrier protein] <=> Adenosine 3',5'-bisphosphate + Acyl-carrier protein (R01625, EC 2.7.8.7). Catalysed by holo-[acyl-carrier protein] synthase: acpS (OSB_02130).
Pyruvate => (S)-2-Acetolactate. (S)-2-Acetolactate + CO2 <=> 2 Pyruvate (R00226, EC 2.2.1.6). Catalysed by acetolactate synthase I/II/III large subunit: ilvG (OSB_01660), ilvI (OSB_19090), alsS (OSB_21720); acetolactate synthase I/III small subunit: ilvH (OSB_19120).
(S)-2-Acetolactate => (R)-2,3-Dihydroxy-3-methylbutanoate. (R)-2,3-Dihydroxy-3-methylbutanoate + NADP+ <=> (S)-2-Acetolactate + NADPH + H+ (R04439, EC 1.1.1.86). Catalysed by ketol-acid reductoisomerase: ilvC (OSB_09770).
(R)-2,3-Dihydroxy-3-methylbutanoate => 3-Methyl-2-oxobutanoic acid. (R)-2,3-Dihydroxy-3-methylbutanoate <=> 3-Methyl-2-oxobutanoic acid + H2O (R04441, EC 4.2.1.9). Catalysed by dihydroxy-acid dehydratase: ilvD (OSB_01260).
Pantetheine => Pantetheine 4'-phosphate. ATP + Pantetheine <=> ADP + Pantetheine 4'-phosphate (R02971, EC 2.7.1.33). Catalysed by type III pantothenate kinase: coaX.
N-((R)-Pantothenoyl)-L-cysteine => (R)-4'-Phosphopantothenoyl-L-cysteine. ATP + N-((R)-Pantothenoyl)-L-cysteine <=> ADP + (R)-4'-Phosphopantothenoyl-L-cysteine (R04391, EC 2.7.1.33). Catalysed by type III pantothenate kinase: coaX.

This pathway is Pantothenate and CoA biosynthesis - Octadecabacter temperatus.
KEGG pathway otm00770
Class: Metabolism > Metabolism of cofactors and vitamins

## Modules complete in this genome
Valine/isoleucine biosynthesis, pyruvate => valine / 2-oxobutanoate => isoleucine (M00019)
Pyrimidine degradation, uracil => beta-alanine, thymine => 3-aminoisobutanoate (M00046)
Coenzyme A biosynthesis, pantothenate => CoA (M00120)
